Amino acid metabolism > biosynthesis > shikimate family > tryptophan > phosphoribosyanthranilate isomerase
Acer truncatum, MapMan bin assignment (PLAZA 5.0)

Identifier: 4.1.5.3.3
Parent bin: Amino acid metabolism > biosynthesis > shikimate family > tryptophan

Genes assigned to this bin (2):
- Atru.chr12.48
- Atru.chr7.2145
